Asparagine biosynthesis in Candidatus Protofrankia datiscae Dg1

Genome GCF_000177615.2 (Actinomycetota); 1 of 2 orthologous groups present.

- AsnB, Asparagine synthetase B (glutamine-hydrolyzing) (COG0367; EC 6.3.5.4): FSYMDG_RS11750 (WP_013873705.1, 635 aa), FSYMDG_RS27110 (WP_013872162.1, 269 aa)
Not found in this genome: AsnA (COG2502)
